Organism: Legionella londiniensis. Proteins placed by automatic annotation (unreviewed entries).

Sub-pathway: L-glutamate and succinate from L-arginine
Step 2 of 5: N-succinylarginine dihydrolase (EC 3.5.3.23). Genes: astB (Llon_1201, A0A0W0VLX1)
  N(2)-succinyl-L-arginine + 2 H2O + 2 H(+) = N(2)-succinyl-L-ornithine + 2 NH4(+) + CO2 [RHEA:19533]
Step 4 of 5: succinylglutamate-semialdehyde dehydrogenase (EC 1.2.1.71). Genes: astD (Llon_1202, A0A0W0VLT5)
  N-succinyl-L-glutamate 5-semialdehyde + NAD(+) + H2O = N-succinyl-L-glutamate + NADH + 2 H(+) [RHEA:10812]

Pathway: L-arginine degradation via AST pathway (amino-acid degradation) in Legionella londiniensis.
